# Bacterial chemotaxis - Sphingorhabdus lutea
KEGG pathway sphl02030
Organism: Sphingorhabdus lutea (Prokaryotes > Bacteria > Alphaproteobacteria > Sphingorhabdus)
Genes are placed on KEGG's reference pathway by orthology. The organism may not use every step.
Class: Cellular Processes > Cell motility

Chemotaxis is the process by which cells sense chemical gradients in their environment and then move towards more favorable conditions. In chemotaxis, events at the receptors control autophosphorylation of the CheA histidine kinase, and the phosphohistidine is the substrate for the response regulator CheY, which catalyzes the transfer of the phosphoryl group to a conserved aspartate. The resulting CheY-P can interact with the switch mechanism in the motor. This interaction causes a change in behavior, such as in direction or speed of rotation of flagella.

[Interactions and regulation (reference wiring, genes placed by orthology)]
* Key: -> activation, -| inhibition, => induced expression, =| repressed expression, --- binding, -+- dissociation, ..> indirect effect, -/- lost interaction, ... state change.
* LPB140_08285 [cheA] -> LPB140_07480 [cheY]; LPB140_07485 [cheB] (phosphorylation)
* LPB140_07485 [cheB] -> LPB140_08070 [mcp] (demethylation, inhibition)
* LPB140_08070 [mcp] -> the complex of LPB140_08280 [cheW] + LPB140_08285 [cheA]
* LPB140_07490 [cheR] -> LPB140_08070 [mcp] (methylation, inhibition)

[Genes]
* LPB140_08070: hypothetical protein [K03406]
* LPB140_08285: hypothetical protein [K03407; EC 2.7.13.3]
* LPB140_08280: hypothetical protein [K03408]
* LPB140_07480: two-component system response regulator [K03413]
* LPB140_07485: hypothetical protein [K03412; EC 3.1.1.61, 3.5.1.44]
* LPB140_07490: hypothetical protein [K00575; EC 2.1.1.80]
